Myo-inositol biosynthesis in Phaeoacremonium minimum UCRPA7

Class: Polyol metabolism. Proteins placed by automatic annotation (unreviewed entries).

Sub-pathway: myo-inositol from D-glucose 6-phosphate
Step 1 of 2: inositol-3-phosphate synthase (EC 5.5.1.4). Genes: UCRPA7_5180 (R8BJB2)
  D-glucose 6-phosphate = 1D-myo-inositol 3-phosphate [RHEA:10716]
Step 2 of 2: inositol-phosphate phosphatase (EC 3.1.3.25). Genes: UCRPA7_8093 (R8BAV9)
  a myo-inositol phosphate + H2O = myo-inositol + phosphate [RHEA:24056]
